A KEGG organism pathway
Organism: Physcomitrium patens (spreading earthmoss) (Eukaryotes > Plants > other Land plants > Mosses)
Projected from a reference pathway through KEGG orthologs, so not all of it need apply to this organism.

Genes:
112278321: casein kinase II subunit beta-1-like [K03115]
112282942: casein kinase II subunit beta-3-like isoform X1 [K03115]
112283092: casein kinase II subunit beta-1-like isoform X1 [K03115]
112293449: casein kinase II subunit beta-1-like [K03115]
112279065: casein kinase II subunit alpha-2 [K03097; EC 2.7.11.1]
112278833: casein kinase II subunit alpha-2-like [K03097; EC 2.7.11.1]
112288852: casein kinase II subunit alpha-2-like [K03097; EC 2.7.11.1]
112290184: casein kinase II subunit alpha-2-like [K03097; EC 2.7.11.1]
112283993: nucleolar protein 6-like [K14544]
112287398: ribosomal RNA-processing protein 7 homolog A-like [K14545]
112285058: WD repeat-containing protein 43-like [K14546]
112272727: WD repeat-containing protein PCN-like isoform X1 [K14548]
112275228: WD repeat-containing protein PCN-like [K14548]
112285334: protein SLOW WALKER 1-like [K14549]
112279912: uncharacterized protein At3g06530-like isoform X1 [K14550]
112285131: WD repeat-containing protein 75-like [K14552]
112278183: U3 small nucleolar RNA-associated protein 18 homolog [K14553]
112285100: WD repeat-containing protein 36-like [K14554]
112296076: transducin beta-like protein 3 [K14555]
112276836: WD repeat-containing protein 3-like [K14556]
112276850: WD repeat-containing protein 3-like [K14556]
112282992: U3 small nucleolar RNA-associated protein 6 homolog [K14557]
112285031: periodic tryptophan protein 2-like [K14558]
112281413: U3 small nucleolar ribonucleoprotein protein MPP10-like [K14559]
112290368: U3 small nucleolar ribonucleoprotein protein IMP3-like [K14560]
112277207: U3 small nucleolar ribonucleoprotein protein IMP4-like [K14561]
112278365: probable mediator of RNA polymerase II transcription subunit 36b [K14563; EC 2.1.1.-]
112282975: mediator of RNA polymerase II transcription subunit 36a-like [K14563; EC 2.1.1.-]
112283807: probable mediator of RNA polymerase II transcription subunit 36b [K14563; EC 2.1.1.-]
112284043: mediator of RNA polymerase II transcription subunit 36a [K14563; EC 2.1.1.-]
112293524: mediator of RNA polymerase II transcription subunit 36a-like [K14563; EC 2.1.1.-]
112293663: mediator of RNA polymerase II transcription subunit 36a-like [K14563; EC 2.1.1.-]
112277213: LOW QUALITY PROTEIN: nucleolar protein 56-like [K14564]
112293418: nucleolar protein 56-like [K14564]
112278844: probable nucleolar protein 5-2 [K14565]
112288739: probable nucleolar protein 5-2 [K14565]
112274836: NHP2-like protein 1 [K12845]
112291118: NHP2-like protein 1 [K12845]
112294073: NHP2-like protein 1 [K12845]
112294080: NHP2-like protein 1 [K12845]
112275035: H/ACA ribonucleoprotein complex subunit 4-like [K11131; EC 5.4.99.-]
112274944: H/ACA ribonucleoprotein complex subunit 4-like [K11131; EC 5.4.99.-]
112286644: H/ACA ribonucleoprotein complex subunit 2-like protein [K11129]
112292061: H/ACA ribonucleoprotein complex subunit 2-like protein [K11129]
112277211: H/ACA ribonucleoprotein complex subunit 1-like [K11128]
112282177: putative H/ACA ribonucleoprotein complex subunit 1-like protein 1 [K11128]
112296063: H/ACA ribonucleoprotein complex subunit 3-like protein [K11130]
112284669: rRNA-processing protein FCF1 homolog [K14566]
112288305: rRNA-processing protein FCF1 homolog [K14566]
112286946: U3 small nucleolar RNA-associated protein 14 homolog A-like [K14567]
112276962: ribosomal RNA small subunit methyltransferase nep-1-like [K14568; EC 2.1.1.260]
112290194: ribosome biogenesis protein BMS1 homolog isoform X1 [K14569]
112282739: RNA cytidine acetyltransferase 1-like isoform X1 [K14521; EC 2.3.1.-]
112292918: probable RNA 3'-terminal phosphate cyclase-like protein [K11108]
112278784: ribonucleases P/MRP protein subunit POP1-like isoform X1 [K01164; EC 3.1.26.5]
112274812: ribonuclease P protein subunit p29-like [K03538; EC 3.1.26.5]
112291075: probable ribonuclease P/MRP protein subunit POP5 [K03537; EC 3.1.26.5]
112276155: ribonuclease P protein subunit p30-like isoform X1 [K03539; EC 3.1.26.5]
112285211: small RNA degrading nuclease 5-like [K14570; EC 3.1.-.-]
112292092: small RNA degrading nuclease 5-like [K14570; EC 3.1.-.-]
112294940: small RNA degrading nuclease 1-like [K14570; EC 3.1.-.-]
112286990: oligoribonuclease-like [K13288; EC 3.1.-.-]
112292710: oligoribonuclease-like [K13288; EC 3.1.-.-]
112273599: nucleolar GTP-binding protein 1-like [K06943]
112275850: nucleolar GTP-binding protein 1-like [K06943]
112282734: nucleolar GTP-binding protein 1-like isoform X1 [K06943]
112286808: nuclear/nucleolar GTPase 2-like isoform X1 [K14537]
112289558: guanine nucleotide-binding protein-like NSN1 [K14538]
112293066: guanine nucleotide-binding protein-like NSN1 [K14538]
112295576: uncharacterized AAA domain-containing protein C16E9.10c-like [K14571]
112285727: LOW QUALITY PROTEIN: midasin-like [K14572]
112288904: RNA-binding protein 28-like [K14573]
112279117: uncharacterized protein LOC112279117 [K11883]
112273483: GTP-binding nuclear protein Ran1A-like [K07936]
112273699: GTP-binding nuclear protein Ran1A-like [K07936]
112276192: GTP-binding nuclear protein Ran1A-like [K07936]
112276126: GTP-binding nuclear protein Ran1A-like [K07936]
112286279: GTP-binding nuclear protein Ran1A [K07936]
112292292: GTP-binding nuclear protein Ran1A-like [K07936]
112285513: protein EXPORTIN 1A-like [K14290]
112287230: protein EXPORTIN 1A-like [K14290]
112275264: 60S ribosomal export protein NMD3-like [K07562]
112275605: eukaryotic translation initiation factor 6-2 [K03264]
112276605: eukaryotic translation initiation factor 6-2-like [K03264]
112280817: ribosome maturation protein SBDS-like [K14574]
112294433: elongation factor-like GTPase 1 [K14536; EC 3.6.5.-]
112280421: GTPase LSG1-2-like isoform X1 [K14539; EC 3.6.1.-]
112290124: adenylate kinase isoenzyme 6 homolog [K18532; EC 2.7.4.3]
112274192: serine/threonine-protein kinase rio1-like isoform X1 [K07178; EC 2.7.11.1]
112273011: serine/threonine-protein kinase rio2-like isoform X1 [K07179; EC 2.7.11.1]
112273728: 18S ribosomal RNA [K01979]
112273723: 18S ribosomal RNA [K01979]
112273729: 18S ribosomal RNA [K01979]
112273743: 28S ribosomal RNA [K01982]
112273749: 28S ribosomal RNA [K01982]
112273715: 5S ribosomal RNA [K01981]
112280735: small nucleolar RNA U3 [K14483]
112289145: small nucleolar RNA U3 [K14483]
112274600: small nucleolar RNA U3 [K14483]

The pathway described above: Ribosome biogenesis in eukaryotes - Physcomitrium patens (spreading earthmoss)
KEGG pathway ppp03008
Class: Genetic Information Processing > Translation
